Organism: Terricaulis silvestris 0127 4, genome GCF_009792355.1 (Alphaproteobacteria); 2 of 3 orthologous groups of one pathway present.

- LipA, Lipoate synthase (COG0320; EC 2.8.1.8): DSM104635_RS09875 (WP_158766038.1, 321 aa)
- LipB, Lipoate-protein ligase B (COG0321; EC 2.3.1.181): DSM104635_RS12540 (WP_158766527.1, 227 aa)
Not found in this genome: LplA (COG0095)

Pathway or system: Lipoate biosynthesis.
